Lipopolysaccharide Biosynthesis / Recycling in Roseivivax jejudonensis CECT 8625
Subsystem of EMBL GEMs Roseivivax jejudonensis CECT 8625, a genome-scale metabolic model of Roseivivax jejudonensis CECT 8625. It holds 16 reactions and 12 genes.
The model file names no subsystems; reactions are grouped by the subsystem or pathway that their identifiers have in BiGG, VMH, KEGG or MetaCyc, so a group may be only a fragment of its pathway.

- D-Arabinose 5-phosphate + H2O + Phosphoenolpyruvate → 3-Deoxy-D-manno-octulosonate 8-phosphate + Phosphate in the cytosol. 3-deoxy -D-manno-octulosonic -acid 8-phosphate synthase (EC 2.5.1.55), encoded by WP_085791261.1.
- H2O + 3-Deoxy-D-manno-octulosonate 8-phosphate → 3-Deoxy-D-manno-2-octulosonate + Phosphate in the cytosol. 3-deoxy-manno-octulosonate-8-phosphatase (EC 3.1.3.45), no gene assigned.
- CTP + 3-Deoxy-D-manno-2-octulosonate → CMP-3-deoxy-D-manno-octulosonate + Diphosphate in the cytosol. 3-deoxy-manno-octulosonate cytidylyltransferase (EC 2.7.7.38), encoded by WP_085791262.1.
- CMP-3-deoxy-D-manno-octulosonate + 2,3,2'3'-Tetrakis(beta-hydroxymyristoyl)-D-glucosaminyl-1,6-beta-D-glucosamine 1,4'-bisphosphate → CMP + H+ + KDO-lipid IV(A) in the cytosol. 3-deoxy-D-manno-octulosonic acid transferase (EC 2.4.99.12), encoded by WP_085792045.1.
- CMP-3-deoxy-D-manno-octulosonate + KDO-lipid IV(A) → CMP + H+ + KDO(2)-lipid IV(A) in the cytosol. 3-deoxy-D-manno-octulosonic acid transferase (EC 2.4.99.13), encoded by WP_085792045.1.
- Dodecanoyl-ACP (n-C12:0ACP) + KDO(2)-lipid IV(A) → Acyl carrier protein + KDO(2)-lipid IV(A) with laurate in the cytosol. Endotoxin Synthesis (lauroyl transferase) (EC 2.3.1.241), encoded by WP_085791107.1.
- (R)-3-Hydroxytetradecanoyl-[acyl-carrier protein] + UDP-N-acetyl-D-glucosamine ⇌ Acyl carrier protein + UDP-3-O-(3-hydroxytetradecanoyl)-N-acetylglucosamine in the cytosol. UDP-N-acetylglucosamine acyltransferase (EC 2.3.1.129), encoded by WP_085791146.1 or (WP_085791084.1 and WP_085791146.1).
- H2O + UDP-3-O-(3-hydroxytetradecanoyl)-N-acetylglucosamine → Acetate + UDP-3-O-(3-hydroxytetradecanoyl)-D-glucosamine in the cytosol. UDP-3-O-acetylglucosamine deacetylase (EC 3.5.1.108), encoded by WP_085792203.1.
- (R)-3-Hydroxytetradecanoyl-[acyl-carrier protein] + UDP-3-O-(3-hydroxytetradecanoyl)-D-glucosamine → Acyl carrier protein + H+ + UDP-2,3-bis(3-hydroxytetradecanoyl)glucosamine in the cytosol. UDP-3-O-(3-hydroxymyristoyl)glucosamine acyltransferase (EC 2.3.1.191), encoded by WP_085791682.1.
- 2,3-Bis(3-hydroxytetradecanoyl)-beta-D-glucosaminyl 1-phosphate + UDP-2,3-bis(3-hydroxytetradecanoyl)glucosamine → H+ + Lipid A Disaccharide + UDP in the cytosol. Lipid A disaccaride synthase (EC 2.4.1.182), encoded by WP_085791359.1.
- ATP + Lipid A Disaccharide → ADP + H+ + 2,3,2'3'-Tetrakis(beta-hydroxymyristoyl)-D-glucosaminyl-1,6-beta-D-glucosamine 1,4'-bisphosphate in the cytosol. Tetraacyldisaccharide 4'kinase (EC 2.7.1.130), encoded by WP_085793101.1.
- H2O + UDP-2,3-bis(3-hydroxytetradecanoyl)glucosamine → 2 H+ + 2,3-Bis(3-hydroxytetradecanoyl)-beta-D-glucosaminyl 1-phosphate + UMP in the cytosol. UDP-sugar hydrolase (EC 3.6.1.54), no gene assigned.
- KDO(2)-lipid IV(A) with laurate + Myristoyl-ACP (n-C14:0ACP) → Acyl carrier protein + KDO(2)-lipid (A) in the cytosol. Endotoxin Synthesis (myristoyl transferase) (EC 2.3.1.243), no gene assigned.
- ATP [cytosol] + H2O [cytosol] + KDO(2)-lipid (A) [cytosol] → ADP [cytosol] + H+ [cytosol] + Phosphate [cytosol] + KDO(2)-lipid (A) [periplasm]. Lipid A transport via ABC system (periplasm), encoded by WP_085792382.1 or WP_085793690.1.
- KDO(2)-lipid (A) + Phosphatidylethanolamine (dioctadec-11-enoyl, n-C18:1) → 1,2-Diacyl-sn-glycerol (dioctadec-11-enoyl, n-C18:1) + Phosphoethanolamine KDO(2)-lipid (A) in the periplasm. Phosphoethanolamine transferase (c-C16:1), no gene assigned.
- Phosphoethanolamine KDO(2)-lipid (A) [periplasm] → Phosphoethanolamine KDO(2)-lipid (A) [extracellular space]. Phosphoethanolamine lipid A transport via vector (periplasm to extracellular), no gene assigned.